MapMan bin: Secondary metabolism > terpenoids > terpene biosynthesis > isopentenyl phosphate kinase
Species: Citrus clementina
Database: MapMan bin assignment (PLAZA 5.0)
Identifier: 9.1.4.1
Parent bin: Secondary metabolism > terpenoids > terpene biosynthesis

Genes assigned to this bin (1):
- LOC18045630 (glutamate 5-kinase)
